1,4-dihydroxy-2-naphthoate biosynthesis in Prochlorococcus marinus subsp. marinus str. CCMP1375

Class: Quinol/quinone metabolism. Proteins placed by automatic annotation (unreviewed entries).

Sub-pathway: 1,4-dihydroxy-2-naphthoate from chorismate
Step 6 of 7: 1,4-dihydroxy-2-naphthoyl-CoA synthase (EC 4.1.3.36). Genes: menB (Pro_1053, Q7VBN9)
  2-succinylbenzoyl-CoA + H(+) = 1,4-dihydroxy-2-naphthoyl-CoA + H2O [RHEA:26562]
